A KEGG organism pathway
Organism: Lipotes vexillifer (Yangtze River dolphin) (Eukaryotes > Animals > Mammals > Artiodactyla)
Derived from the reference map by orthology, which does not show that the pathway is active here.

Interactions and regulation (reference wiring, genes placed by orthology):
- Prostaglandin I2 activates ADRB1 group (ADRB1, ADRB2, DRD1, ADORA2A, HTR4, HTR6, PTGER2, ADCYAP1R1, VIPR2, CRHR2, LHCGR, TSHR, MC2R, GLP1R, GPR119, FSHR, GIPR, NPR1, 103090142 [CRHR1]).
- ADRB1 group activates GNAS/103085385 [GNAS].
- GNAS/103085385 [GNAS] activates ADCY1 group (ADCY1, ADCY2, ADCY3, ADCY4, ADCY5, ADCY6, ADCY7, ADCY8, ADCY9).
- ADCY1 group activates 3',5'-Cyclic AMP.
- 3',5'-Cyclic AMP activates HCN2/HCN4, CNGA1 group (CNGA1, CNGA2, CNGA3, CNGA4, CNGB1, CNGB3), RAPGEF3/RAPGEF4, PRKACA/PRKACB and POPDC1/POPDC2/POPDC3.
- RAPGEF3/RAPGEF4 activates RRAS/RRAS2, MAPK10/MAPK8/MAPK9 and RAP1A/RAP1B/103088976 [RAP1B].
- RRAS/RRAS2 activates PLD2/PLD1 and PLCE1.
- PLCE1 activates Diacylglycerol and D-myo-Inositol 1,4,5-trisphosphate.
- PLD2/PLD1 activates Phosphatidate.
- RAP1A/RAP1B/103088976 [RAP1B] activates PLCE1, TIAM1, VAV2/VAV1/VAV3, ARAP3, AFDN, PIK3CA group (PIK3CA, PIK3CB, PIK3CD, PIK3R1, PIK3R3, PIK3R2), BRAF and RAF1.
- VAV2/VAV1/VAV3 activates RAC1/RAC2/RAC3.
- RAC1/RAC2/RAC3 activates PAK1.
- TIAM1 activates RAC1/RAC2/RAC3.
- ARAP3 inhibits RHOA.
- BRAF activates MAP2K1/MAP2K2 by phosphorylation.
- MAP2K1/MAP2K2 activates MAPK1/MAPK3 by phosphorylation.
- MAPK1/MAPK3 activates CREB1 group (CREB1, CREB3L2, CREB3L4, CREB3, CREB3L1, CREB3L3, CREB5) by phosphorylation.
- CREB1 group induces expression of BDNF, FOS/103072956 [FOS] and JUN.
- RAF1 activates MAP2K1/MAP2K2 by phosphorylation.
- PIK3CA group indirectly activates AKT3/AKT1/AKT2.
- PRKACA/PRKACB activates SOX9 and ORAI1.
- PRKACA/PRKACB inhibits BAD, RHOA, NFATC1, GLI3 and RAF1 by phosphorylation.
- PRKACA/PRKACB activates PPP1R1B, the complex of CREBBP/EP300 + CREB1 group, the complex of NFKB1/RELA + NFKBIA, PPARA, PLN, RYR2, GRIN1 group (GRIN1, GRIN2A, GRIN2B, GRIN2C, GRIN2D, GRIN3A, GRIN3B), GRIA1 group (GRIA1, GRIA2, GRIA3, GRIA4), CFTR, FXYD1, SLC9A1, ATP2B2 group (ATP2B2, ATP2B1, ATP2B4, ATP2B3), CACNA1C group (CACNA1C, CACNA1D, CACNA1F, CACNA1S), PDE3A group (PDE3A, PDE3B, PDE4B, PDE4D, PDE4A, PDE4C, PDE10A), LIPE and TNNI3 by phosphorylation.
- PPP1R1B inhibits PPP1CC group (PPP1CC, PPP1CA, PPP1CB, 103086084 [PPP1C]).
- PPP1CC group inhibits CREB1 group.
- GLI3 induces expression of GLI1, PTCH1 and HHIP.
- NFATC1 induces expression of F2R.
- PPARA induces expression of ACOX1/ACOX3.
- SOX9 induces expression of AMH.
- RHOA activates ROCK1/ROCK2.
- ROCK1/ROCK2 inhibits PPP1R12A by phosphorylation.
- PPP1R12A inhibits MYL9 by dephosphorylation.
- FXYD1 binds ATP1A3 group (ATP1A3, ATP1A4, ATP1A2, ATP1A1, ATP1B1, ATP1B3, ATP1B4, ATP1B2).
- POPDC1/POPDC2/POPDC3 binds KCNK2.
- Oleoylethanolamide activates ADRB1 group.
- L-Adrenaline activates ADRB1 group and ADRB2 group (ADRB2, HTR1F, HTR1E, HTR1B, HTR1D, HTR1A, CHRM1, CHRM2, DRD2, GABBR2, GABBR1, ADORA1, EDNRA, NPY1R, SSTR1, SSTR2, SSTR5, HCAR1, HCAR2, FFAR2, SUCNR1, PTGER3, OXTR, GHSR).
- ADRB2 group activates GNAI2/GNAI3/GNAI1.
- GNAI2/GNAI3/GNAI1 inhibits ADCY1 group.
- VIP activates ADRB1 group.
- GCG activates ADRB1 group.
- GPHA2/GPHB5 activates ADRB1 group.
- L-Noradrenaline activates ADRB1 group and ADRB2 group.
- CGA/TSHB activates ADRB1 group.
- GIP activates ADRB1 group.
- NPPA activates ADRB1 group.
- CRH activates ADRB1 group.
- CGA/103074712 [FSHB] activates ADRB1 group.
- ADCYAP1 activates ADRB1 group.
- POMC activates ADRB1 group.
- CGA/LHB activates ADRB1 group.
- Serotonin activates ADRB1 group and ADRB2 group.
- HCO3- activates ADCY10/103068449 [ADCY10].
- ADCY10/103068449 [ADCY10] activates 3',5'-Cyclic AMP.
- Calcium cation activates ADCY10/103068449 [ADCY10].
- Dopamine activates ADRB1 group and ADRB2 group.
- 3-Hydroxyoctanoate activates ADRB2 group.
- 4-Aminobutanoate activates ADRB2 group.
- EDN1/EDN2/EDN3 activates ADRB2 group.
- (S)-Lactate activates ADRB2 group.
- SST activates ADRB2 group.
- Adenosine activates ADRB1 group and ADRB2 group.
- Acetylcholine activates ADRB2 group.
- (R)-3-Hydroxybutanoate activates ADRB2 group.
- Succinate activates ADRB2 group.
- Prostaglandin E2 activates ADRB1 group and ADRB2 group.
- NPY activates ADRB2 group.
- GHRL activates ADRB2 group.
- OXT/103077121 [OXT] activates ADRB2 group.
- Calcium cation activates CALML4 group (CALML4, CALML5, CALML6, CALM1, CALM2, CALM3, 103074541 [CALM]).
- CALML4 group activates ADCY1 group.
- CAMK2G group (CAMK2G, CAMK2B, CAMK2A, CAMK2D, CAMK4) inhibits ADCY1 group.
- CAMK2G group inhibits PDE3A group by phosphorylation.
- NFKB1/RELA induces expression of AMH.

Genes:
- ACOX1 (103074495): LOW QUALITY PROTEIN: peroxisomal acyl-coenzyme A oxidase 1 [K00232; EC 1.3.3.6]
- ACOX3 (103089784): LOW QUALITY PROTEIN: peroxisomal acyl-coenzyme A oxidase 3 [K00232; EC 1.3.3.6]
- PIK3CA (103085303): phosphatidylinositol 4,5-bisphosphate 3-kinase catalytic subunit alpha isoform [K00922; EC 2.7.1.153]
- PIK3CB (103088756): phosphatidylinositol 4,5-bisphosphate 3-kinase catalytic subunit beta isoform [K00922; EC 2.7.1.153]
- PIK3CD (103089257): LOW QUALITY PROTEIN: phosphatidylinositol 4,5-bisphosphate 3-kinase catalytic subunit delta isoform [K00922; EC 2.7.1.153]
- PLD2 (103069742): phospholipase D2 isoform X1 [K01115; EC 3.1.4.4]
- PLD1 (103084538): phospholipase D1 isoform X1 [K01115; EC 3.1.4.4]
- ATP1A3 (103068908): sodium/potassium-transporting ATPase subunit alpha-3 isoform X1 [K01539; EC 7.2.2.13]
- ATP1A4 (103074614): LOW QUALITY PROTEIN: sodium/potassium-transporting ATPase subunit alpha-4 [K01539; EC 7.2.2.13]
- ATP1A2 (103074894): sodium/potassium-transporting ATPase subunit alpha-2 isoform X1 [K01539; EC 7.2.2.13]
- ATP1A1 (103085693): sodium/potassium-transporting ATPase subunit alpha-1 [K01539; EC 7.2.2.13]
- ATP1B1 (103068907): sodium/potassium-transporting ATPase subunit beta-1 isoform X1 [K01540]
- ATP1B3 (103084463): sodium/potassium-transporting ATPase subunit beta-3 [K01540]
- ATP1B4 (103089387): protein ATP1B4 isoform X1 [K01540]
- ATP1B2 (103089616): sodium/potassium-transporting ATPase subunit beta-2 [K01540]
- BAD (103083608): bcl2 antagonist of cell death [K02158]
- CALML4 (103072156): LOW QUALITY PROTEIN: calmodulin-like protein 4 [K02183]
- 103074541: LOW QUALITY PROTEIN: calmodulin-like protein 1-like [K02183]
- CALML5 (103074817): calmodulin-like protein 5 [K02183]
- CALML6 (103079915): calmodulin-like protein 6 [K02183]
- CALM1 (103080762): calmodulin isoform X1 [K02183]
- CALM2 (103087479): calmodulin [K02183]
- CALM3 (103091655): calmodulin [K02183]
- NFKB1 (103068644): nuclear factor NF-kappa-B p105 subunit isoform X1 [K02580]
- PIK3R1 (103070370): phosphatidylinositol 3-kinase regulatory subunit alpha isoform X1 [K02649]
- PIK3R3 (103078725): LOW QUALITY PROTEIN: phosphatidylinositol 3-kinase regulatory subunit gamma [K02649]
- PIK3R2 (103083960): phosphatidylinositol 3-kinase regulatory subunit beta [K02649]
- F2R (103078013): proteinase-activated receptor 1 [K03914]
- CHRM1 (103070656): muscarinic acetylcholine receptor M1 isoform X1 [K04129]
- CHRM2 (103070593): muscarinic acetylcholine receptor M2 [K04130]
- ADRB1 (103082012): beta-1 adrenergic receptor [K04141]
- ADRB2 (103071524): beta-2 adrenergic receptor [K04142]
- DRD1 (103077666): D(1A) dopamine receptor [K04144]
- DRD2 (103091269): D(2) dopamine receptor isoform X1 [K04145]
- HTR1F (103071637): 5-hydroxytryptamine receptor 1F [K04153]
- HTR1E (103073551): 5-hydroxytryptamine receptor 1E [K04153]
- HTR1B (103079121): 5-hydroxytryptamine receptor 1B [K04153]
- HTR1D (103084333): LOW QUALITY PROTEIN: 5-hydroxytryptamine (serotonin) receptor 1D, G protein-coupled [K04153]
- HTR1A (103088403): 5-hydroxytryptamine receptor 1A [K04153]
- HTR4 (103070680): 5-hydroxytryptamine receptor 4 isoform X1 [K04160]
- HTR6 (103073136): LOW QUALITY PROTEIN: 5-hydroxytryptamine receptor 6 [K04162]
- EDNRA (103068976): endothelin-1 receptor isoform X1 [K04197]
- MC2R (103083957): adrenocorticotropic hormone receptor isoform X1 [K04200]
- NPY1R (103083239): neuropeptide Y receptor type 1 [K04204]
- SSTR1 (103085366): somatostatin receptor type 1 [K04217]
- SSTR2 (103091199): somatostatin receptor type 2 [K04218]
- SSTR5 (103076265): somatostatin receptor type 5 [K04221]
- OXTR (103082873): oxytocin receptor [K04229]
- FSHR (103071815): follicle-stimulating hormone receptor-like isoform X1 [K04247]
- LHCGR (103091028): lutropin-choriogonadotropic hormone receptor isoform X1 [K04248]
- TSHR (103074120): thyrotropin receptor isoform X1 [K04249]
- PTGER2 (103069314): LOW QUALITY PROTEIN: prostaglandin E2 receptor EP2 subtype [K04259]
- PTGER3 (103075713): prostaglandin E2 receptor EP3 subtype isoform X1 [K04260]
- ADORA1 (103087697): adenosine receptor A1 isoform X1 [K04265]
- ADORA2A (103076694): adenosine receptor A2a [K04266]
- GHSR (103089904): growth hormone secretagogue receptor type 1 [K04284]
- FFAR2 (103070442): free fatty acid receptor 2 [K04328]
- PRKACA (103074112): cAMP-dependent protein kinase catalytic subunit alpha isoform X1 [K04345; EC 2.7.11.11]
- PRKACB (103077464): cAMP-dependent protein kinase catalytic subunit beta [K04345; EC 2.7.11.11]
- RAPGEF4 (103078675): rap guanine nucleotide exchange factor 4 isoform X1 [K04351]
- RAP1A (103069239): ras-related protein Rap-1A [K04353]
- BDNF (103085069): brain-derived neurotrophic factor isoform X1 [K04355]
- BRAF (103079256): serine/threonine-protein kinase B-raf [K04365; EC 2.7.11.1]
- RAF1 (103087933): RAF proto-oncogene serine/threonine-protein kinase isoform X1 [K04366; EC 2.7.11.1]
- MAP2K1 (103082805): dual specificity mitogen-activated protein kinase kinase 1 isoform X1 [K04368; EC 2.7.12.2]
- MAP2K2 (103090769): dual specificity mitogen-activated protein kinase kinase 2 [K04369; EC 2.7.12.2]
- MAPK1 (103070260): mitogen-activated protein kinase 1 isoform X1 [K04371; EC 2.7.11.24]
- MAPK3 (103075543): mitogen-activated protein kinase 3 [K04371; EC 2.7.11.24]
- 103072956: uncharacterized protein LOC103072956 [K04379]
- FOS (103084433): proto-oncogene c-Fos isoform X1 [K04379]
- RAC1 (103074749): ras-related C3 botulinum toxin substrate 1 isoform X1 [K04392]
- PAK1 (103072869): serine/threonine-protein kinase PAK 1 [K04409; EC 2.7.11.1]
- MAPK10 (103078792): mitogen-activated protein kinase 10 isoform X1 [K04440; EC 2.7.11.24]
- MAPK8 (103084630): mitogen-activated protein kinase 8 isoform X1 [K04440; EC 2.7.11.24]
- MAPK9 (103087676): mitogen-activated protein kinase 9 isoform X1 [K04440; EC 2.7.11.24]
- NFATC1 (103081110): nuclear factor of activated T-cells, cytoplasmic 1 [K04446]
- JUN (103071861): transcription factor AP-1 [K04448]
- AKT3 (103068921): RAC-gamma serine/threonine-protein kinase isoform X1 [K04456; EC 2.7.11.1]
- AKT1 (103076365): RAC-alpha serine/threonine-protein kinase isoform X1 [K04456; EC 2.7.11.1]
- AKT2 (103084975): RAC-beta serine/threonine-protein kinase isoform X1 [K04456; EC 2.7.11.1]
- CREBBP (103070724): CREB-binding protein isoform X1 [K04498; EC 2.3.1.48]
- EP300 (103079020): histone acetyltransferase p300 [K04498; EC 2.3.1.48]
- RHOA (103074732): transforming protein RhoA isoform X1 [K04513]
- ROCK1 (103082455): rho-associated protein kinase 1-like [K04514; EC 2.7.11.39]
- CAMK2G (103072903): calcium/calmodulin-dependent protein kinase type II subunit gamma [K04515; EC 2.7.11.17]
- CAMK2B (103075213): calcium/calmodulin-dependent protein kinase type II subunit beta isoform X1 [K04515; EC 2.7.11.17]
- CAMK2A (103081366): calcium/calmodulin-dependent protein kinase type II subunit alpha isoform X1 [K04515; EC 2.7.11.17]
- CAMK2D (103088458): LOW QUALITY PROTEIN: calcium/calmodulin-dependent protein kinase type II subunit delta [K04515; EC 2.7.11.17]
- 103090142: corticotropin-releasing factor receptor 1-like [K04578]
- CRHR2 (103085744): corticotropin-releasing factor receptor 2 isoform X1 [K04579]
- GIPR (103072957): gastric inhibitory polypeptide receptor [K04580]
- GLP1R (103086463): glucagon-like peptide 1 receptor [K04581]
- ADCYAP1R1 (103087589): pituitary adenylate cyclase-activating polypeptide type I receptor isoform X1 [K04587]
- VIPR2 (103081433): vasoactive intestinal polypeptide receptor 2 [K04590]
- GABBR2 (103073046): gamma-aminobutyric acid type B receptor subunit 2 [K04615]
- GABBR1 (103089312): gamma-aminobutyric acid type B receptor subunit 1 [K04615]
- GNAI2 (103077308): LOW QUALITY PROTEIN: guanine nucleotide-binding protein G(i) subunit alpha-2 [K04630]
- GNAI3 (103080185): guanine nucleotide-binding protein G(k) subunit alpha [K04630]
- GNAI1 (103081367): guanine nucleotide-binding protein G(i) subunit alpha-1 isoform X1 [K04630]
- 103085385: guanine nucleotide-binding protein G(s) subunit alpha [K04632]
- GNAS (103089051): guanine nucleotide-binding protein G(s) subunit alpha isoforms XLas-like [K04632]
- AMH (103082776): muellerian-inhibiting factor [K04665]
- NFKBIA (103069029): NF-kappa-B inhibitor alpha [K04734]
- RELA (103087304): transcription factor p65 isoform X1 [K04735]
- CACNA1C (103087340): voltage-dependent L-type calcium channel subunit alpha-1C isoform X1 [K04850]
- CACNA1D (103074544): voltage-dependent L-type calcium channel subunit alpha-1D isoform X1 [K04851]
- CACNA1F (103082192): voltage-dependent L-type calcium channel subunit alpha-1F isoform X1 [K04853]
- CACNA1S (103090575): voltage-dependent L-type calcium channel subunit alpha-1S [K04857]
- KCNK2 (103089238): potassium channel subfamily K member 2-like isoform X1 [K04913]
- CNGA1 (103078535): cyclic nucleotide gated channel alpha 1 [K04948]
- CNGA2 (103085871): cyclic nucleotide gated channel alpha 2 [K04949]
- CNGA3 (103079451): cyclic nucleotide gated channel alpha 3 [K04950]
- CNGA4 (103071762): cyclic nucleotide gated channel alpha 4 [K04951]
- CNGB1 (103081105): cyclic nucleotide gated channel beta 1 [K04952]
- CNGB3 (103081522): cyclic nucleotide gated channel beta 3 [K04953]
- HCN2 (103077208): hyperpolarization activated cyclic nucleotide-gated potassium channel 2 [K04955]
- HCN4 (103085837): hyperpolarization activated cyclic nucleotide-gated potassium channel 4 [K04957]
- RYR2 (103085414): ryanodine receptor 2-like [K04962]
- CFTR (103088529): cystic fibrosis transmembrane conductance regulator [K05031; EC 5.6.1.6]
- GRIA1 (103072223): glutamate receptor 1 [K05197]
- GRIA2 (103076655): glutamate receptor 2 [K05198]
- GRIA3 (103085654): glutamate receptor 3 [K05199]
- GRIA4 (103079943): glutamate receptor 4 [K05200]
- GRIN1 (103085162): glutamate receptor ionotropic, NMDA 1 isoform X1 [K05208]
- GRIN2A (103091670): glutamate receptor ionotropic, NMDA 2A [K05209]
- GRIN2B (103082207): glutamate receptor ionotropic, NMDA 2B [K05210]
- GRIN2C (103086451): glutamate receptor ionotropic, NMDA 2C [K05211]
- GRIN2D (103076743): glutamate receptor ionotropic, NMDA 2D [K05212]
- GRIN3A (103079120): glutamate receptor ionotropic, NMDA 3A [K05213]
- GRIN3B (103086377): glutamate receptor ionotropic, NMDA 3B [K05214]
- EDN3 (103087432): endothelin-3 [K05227]
- POMC (103077184): pro-opiomelanocortin [K05228]
- NPY (103073628): pro-neuropeptide Y [K05232]
- SST (103087046): somatostatin [K05237]
- OXT (103076315): oxytocin-neurophysin 1 [K05243]
- 103077121: oxytocin-neurophysin 1-like [K05243]
- 103074712: follitropin subunit beta-like [K05250]
- TSHB (103084958): thyrotropin subunit beta [K05251]
- GHRL (103081566): appetite-regulating hormone isoform X1 [K05254]
- CRH (103080538): corticoliberin [K05256]
- GIP (103078501): gastric inhibitory polypeptide [K05258]
- GCG (103087772): glucagon isoform X1 [K05259]
- ADCYAP1 (103070477): pituitary adenylate cyclase-activating polypeptide isoform X1 [K05262]
- VIP (103091575): VIP peptides isoform X1 [K05264]
- ABCC4 (103074585): multidrug resistance-associated protein 4-like isoform X1 [K05673]
- AFDN (103080521): LOW QUALITY PROTEIN: afadin [K05702]
- VAV2 (103082841): guanine nucleotide exchange factor VAV2 isoform X1 [K05730]
- VAV1 (103084985): proto-oncogene vav isoform X1 [K05730]
- VAV3 (103088874): guanine nucleotide exchange factor VAV3 isoform X1 [K05730]
- TIAM1 (103073449): T-lymphoma invasion and metastasis-inducing protein 1 isoform X1 [K05731]
- SLC9A1 (103083053): sodium/hydrogen exchanger 1 [K05742]
- ATP2B2 (103070670): plasma membrane calcium-transporting ATPase 2 isoform X1 [K05850; EC 7.2.2.10]
- ATP2B1 (103078806): plasma membrane calcium-transporting ATPase 1 [K05850; EC 7.2.2.10]
- ATP2B4 (103085203): plasma membrane calcium-transporting ATPase 4 isoform X1 [K05850; EC 7.2.2.10]
- ATP2B3 (103088376): plasma membrane calcium-transporting ATPase 3 isoform X1 [K05850; EC 7.2.2.10]
- PLN (103081226): cardiac phospholamban [K05852]
- ATP2A2 (103068766): LOW QUALITY PROTEIN: sarcoplasmic/endoplasmic reticulum calcium ATPase 2 [K05853; EC 7.2.2.10]
- ATP2A3 (103074209): sarcoplasmic/endoplasmic reticulum calcium ATPase 3 isoform X1 [K05853; EC 7.2.2.10]
- ATP2A1 (103082480): sarcoplasmic/endoplasmic reticulum calcium ATPase 1 isoform X1 [K05853; EC 7.2.2.10]
- PLCE1 (103080930): 1-phosphatidylinositol 4,5-bisphosphate phosphodiesterase epsilon-1 isoform X1 [K05860; EC 3.1.4.11]
- CAMK4 (103081119): calcium/calmodulin-dependent protein kinase type IV [K05869; EC 2.7.11.17]
- CREB1 (103075978): cyclic AMP-responsive element-binding protein 1 [K05870]
- PTCH1 (103086592): patched 1 [K06225]
- GLI3 (103090801): transcriptional activator GLI3 [K06230]
- HHIP (103084252): hedgehog interacting protein [K06231]
- PPP1CC (103072994): serine/threonine-protein phosphatase PP1-gamma catalytic subunit [K06269; EC 3.1.3.16]
- PPP1CA (103074387): serine/threonine-protein phosphatase PP1-alpha catalytic subunit isoform X1 [K06269; EC 3.1.3.16]
- PPP1CB (103080471): serine/threonine-protein phosphatase PP1-beta catalytic subunit isoform X1 [K06269; EC 3.1.3.16]
- 103086084: LOW QUALITY PROTEIN: serine/threonine-protein phosphatase PP1-gamma catalytic subunit B-like [K06269; EC 3.1.3.16]
- PPP1R12A (103071997): protein phosphatase 1 regulatory subunit 12A-like isoform X1 [K06270]
- LIPE (103074607): hormone-sensitive lipase [K07188; EC 3.1.1.79]
- PPARA (103083032): peroxisome proliferator-activated receptor alpha [K07294]
- RRAS (103070662): ras-related protein R-Ras [K07829]
- RRAS2 (103069562): ras-related protein R-Ras2 isoform X1 [K07830]
- RAP1B (103083426): ras-related protein Rap-1b isoform X1 [K07836]
- 103088976: Ras-related protein Rap-1B [K07836]
- RAC2 (103076541): ras-related C3 botulinum toxin substrate 2 [K07860]
- RAC3 (103079514): ras-related C3 botulinum toxin substrate 3 [K07861]
- RAPGEF3 (103080613): rap guanine nucleotide exchange factor 3 [K08014]
- ADCY1 (103081539): adenylate cyclase type 1 [K08041; EC 4.6.1.1]
- ADCY2 (103084817): adenylate cyclase type 2 isoform X1 [K08042; EC 4.6.1.1]
- ADCY3 (103076182): adenylate cyclase type 3 [K08043; EC 4.6.1.1]
- ADCY4 (103075499): adenylate cyclase type 4 isoform X1 [K08044; EC 4.6.1.1]
- ADCY5 (103091169): adenylate cyclase type 5 isoform X1 [K08045; EC 4.6.1.1]
- ADCY6 (103075153): adenylate cyclase type 6 isoform X1 [K08046; EC 4.6.1.1]
- ADCY7 (103078677): adenylate cyclase type 7 [K08047; EC 4.6.1.1]
- ADCY8 (103085845): adenylate cyclase type 8 [K08048; EC 4.6.1.1]
- ADCY9 (103070451): adenylate cyclase type 9 [K08049; EC 4.6.1.1]
- HCAR1 (103075794): LOW QUALITY PROTEIN: hydroxycarboxylic acid receptor 1 [K08401]
- HCAR2 (103076063): LOW QUALITY PROTEIN: hydroxycarboxylic acid receptor 3 [K08402]
- GPR119 (103082735): glucose-dependent insulinotropic receptor [K08424]
- LHB (103086103): luteinizing hormone beta polypeptide [K08521]
- CGA (103072990): glycoprotein hormones, alpha polypeptide [K08522]
- CREB5 (103081811): cyclic AMP-responsive element-binding protein 5 isoform X1 [K09047]
- CREB3L2 (103071696): cyclic AMP-responsive element-binding protein 3-like protein 2 [K09048]
- CREB3L4 (103085711): cyclic AMP-responsive element-binding protein 3-like protein 4 isoform X1 [K09048]
- CREB3 (103086171): cyclic AMP-responsive element-binding protein 3 isoform X1 [K09048]
- CREB3L1 (103087008): cyclic AMP-responsive element-binding protein 3-like protein 1 [K09048]
- CREB3L3 (103091030): cyclic AMP-responsive element-binding protein 3-like protein 3 isoform X1 [K09048]
- SUCNR1 (103073298): LOW QUALITY PROTEIN: succinate receptor 1 [K10042]
- 103068449: adenylate cyclase type 10-like [K11265; EC 4.6.1.1]
- ADCY10 (103087922): adenylate cyclase type 10 [K11265; EC 4.6.1.1]
- TNNI3 (103083728): troponin I, cardiac muscle [K12044]
- NPR1 (103088382): atrial natriuretic peptide receptor 1 [K12323; EC 4.6.1.2]
- NPPA (103080153): natriuretic peptides A [K12334]
- ARAP3 (103082900): arf-GAP with Rho-GAP domain, ANK repeat and PH domain-containing protein 3 [K12490]
- MYL9 (103077228): myosin regulatory light polypeptide 9 isoform X1 [K12755]
- PDE4B (103075655): LOW QUALITY PROTEIN: cAMP-specific 3',5'-cyclic phosphodiesterase 4B [K13293; EC 3.1.4.53]
- PDE4D (103077628): cAMP-specific 3',5'-cyclic phosphodiesterase 4D isoform X1 [K13293; EC 3.1.4.53]
- PDE4A (103081873): cAMP-specific 3',5'-cyclic phosphodiesterase 4A isoform X1 [K13293; EC 3.1.4.53]
- PDE4C (103085265): cAMP-specific 3',5'-cyclic phosphodiesterase 4C isoform X1 [K13293; EC 3.1.4.53]
- PDE3B (103068542): cGMP-inhibited 3',5'-cyclic phosphodiesterase B isoform X1 [K13296; EC 3.1.4.17]
- FXYD1 (103090025): phospholemman isoform X1 [K13360]
- PPP1R1B (103073535): protein phosphatase 1 regulatory subunit 1B [K15494]
- ORAI1 (103088422): calcium release-activated calcium channel protein 1 [K16056]
- EDN1 (103074734): endothelin-1 [K16366]
- EDN2 (103077906): endothelin-2 [K16367]
- GLI1 (103069610): zinc finger protein GLI1 isoform X1 [K16797]
- ROCK2 (103081507): rho-associated protein kinase 2 isoform X1 [K17388; EC 2.7.11.39]
- SOX9 (103068524): transcription factor SOX-9 isoform X1 [K18435]
- PDE10A (103080906): cAMP and cAMP-inhibited cGMP 3',5'-cyclic phosphodiesterase 10A [K18438; EC 3.1.4.17, 3.1.4.35]
- PDE3A (103071111): LOW QUALITY PROTEIN: cGMP-inhibited 3',5'-cyclic phosphodiesterase A [K19021; EC 3.1.4.17]
- POPDC1 (103073815): blood vessel epicardial substance isoform X1 [K21108]
- GPHA2 (103074348): glycoprotein hormone alpha-2 [K25483]
- GPHB5 (103070216): glycoprotein hormone beta-5 [K25484]
- POPDC2 (103087332): popeye domain-containing protein 2 isoform X1 [K26206]
- POPDC3 (103073539): popeye domain-containing protein 3 [K26207]

The pathway described above: cAMP signaling pathway - Lipotes vexillifer (Yangtze River dolphin)
KEGG pathway lve04024
Class: Environmental Information Processing > Signal transduction

cAMP is one of the most common and universal second messengers, and its formation is promoted by adenylyl cyclase (AC) activation after ligation of G protein-coupled receptors (GPCRs) by ligands including hormones, neurotransmitters, and other signaling molecules. cAMP regulates pivotal physiologic processes including metabolism, secretion, calcium homeostasis, muscle contraction, cell fate, and gene transcription. cAMP acts directly on three main targets: protein kinase A (PKA), the exchange protein activated by cAMP (Epac), and cyclic nucleotide-gated ion channels (CNGCs). PKA modulates, via phosphorylation, a number of cellular substrates, including transcription factors, ion channels, transporters, exchangers, intracellular Ca2+ -handling proteins, and the contractile machinery. Epac proteins function as guanine nucleotide exchange factors (GEFs) for both Rap1 and Rap2. Various effector proteins, including adaptor proteins implicated in modulation of the actin cytoskeleton, regulators of G proteins of the Rho family, and phospholipases, relay signaling downstream from Rap.
